Glycerophospholipid metabolism in Hominimerdicola alba 8

Class: Membrane lipid metabolism. Proteins placed by automatic annotation (unreviewed entries).

Member: glycerol-3-phosphate dehydrogenase [NAD(P)(+)] (EC 1.1.1.94); glycerol-3-phosphate dehydrogenase (NAD(+)) (EC 1.1.1.8). Genes: gpsA (CUS_6980, E9SHN1)
  sn-glycerol 3-phosphate + NAD(+) = dihydroxyacetone phosphate + NADH + H(+) [RHEA:11092]
  sn-glycerol 3-phosphate + NADP(+) = dihydroxyacetone phosphate + NADPH + H(+) [RHEA:11096]
